A KEGG organism pathway
Organism: Erythrobacter neustonensis (Prokaryotes > Bacteria > Alphaproteobacteria > Erythrobacter)
Genes are placed on KEGG's reference pathway by orthology. The organism may not use every step.

[Genes]
* A9D12_00040: DEAD/DEAH box helicase [K03723; EC 5.6.2.4]
* A9D12_11130: transcription-repair coupling factor [K03723; EC 5.6.2.4]
* A9D12_13665: excinuclease ABC subunit
* A9D12_00790: excinuclease ABC subunit
* A9D12_09605: excinuclease ABC subunit

The pathway described above: Nucleotide excision repair - Erythrobacter neustonensis
KEGG pathway pns03420
Class: Genetic Information Processing > Replication and repair
